One subsystem of KBase model GCF_000223905.1, a genome-scale metabolic model of Haloarcula hispanica ATCC 33960: 7 reactions and 16 genes.
The model file names no subsystems; reactions are grouped by the subsystem or pathway that their identifiers have in BiGG, VMH, KEGG or MetaCyc, so a group may be only a fragment of its pathway.

reaction | equation | compartment | EC | gene rule | PMID
nitrite transport in via proton symport, reversible | H+ [extracellular space] + Nitrite [extracellular space] ⇌ H+ [cytosol] + Nitrite [cytosol] | several | - | HAH_RS18315 and HAH_RS14815 | -
Cadmium-translocating P-type ATPase | H2O [cytosol] + ATP [cytosol] + Cd2+ [cytosol] → ADP [cytosol] + Phosphate [cytosol] + H+ [cytosol] + Cd2+ [extracellular space] | several | 3.6.3.3, 3.6.3.46, 3.A.3.-.- | HAH_RS06440 and HAH_RS05530 and HAH_RS08500 and HAH_RS05055 and HAH_RS15130 and HAH_RS17190 and HAH_RS16910 | -
phosphate-transporting ATPase | H2O [cytosol] + ATP [cytosol] + Phosphate [extracellular space] ⇌ ADP [cytosol] + 2 Phosphate [cytosol] + H+ [cytosol] | several | 3.6.3.27, 3.A.1.7.-, 7.3.2.1 | pstA and HAH_RS10075 and pstC and pstC and pstB and pstA and pstB | -
zinc transport via ABC system | H2O [cytosol] + ATP [cytosol] + Zn2+ [extracellular space] → ADP [cytosol] + Phosphate [cytosol] + Zn2+ [cytosol] + H+ [cytosol] | several | 3.A.1.15.-, 7.2.2.s | HAH_RS05550 and HAH_RS05540 and HAH_RS05545 | -
ATP phosphohydrolase (ferric-ion-transporting) | H2O [cytosol] + ATP [cytosol] + fe3 [extracellular space] → ADP [cytosol] + Phosphate [cytosol] + H+ [cytosol] + fe3 [cytosol] | several | 3.6.3.30, 7.2.2.e | - | -
Mercury (Hg+2) ABC transporter | H2O [cytosol] + ATP [cytosol] + Hg2+ [cytosol] → ADP [cytosol] + Phosphate [cytosol] + H+ [cytosol] + Hg2+ [extracellular space] | several | - | HAH_RS06440 and HAH_RS08500 and HAH_RS05055 and HAH_RS15130 and HAH_RS17190 and HAH_RS16910 and HAH_RS05530 | -
Hydrogen sulfide oxidation | Sulfate + H+ → 2 O2 + H2S | cytosol | - | - | -

Subsystem: Inorganic Ion Transport and Metabolism